Organism: Glycine max
Source: MapMan bin assignment (PLAZA 5.0)

Genes assigned to this bin (3):
- LOC100784934 (protein MOS2)
- LOC100784983 (protein MOS2)
- LOC100785211 (G-patch domain-containing protein)

MapMan bin: RNA processing > pre-mRNA splicing > spliceosome-associated non-snRNP MOS4-associated complex (MAC) > associated components > component MOS2
Identifier: 16.2.5.2.8
Parent bin: RNA processing > pre-mRNA splicing > spliceosome-associated non-snRNP MOS4-associated complex (MAC) > associated components
